# Lipopolysaccharide biosynthesis - Frateuria edaphi
KEGG pathway fed00540
Organism: Frateuria edaphi (Prokaryotes > Bacteria > other Gammaproteobacteria > Frateuria)
The steps and any description are KEGG's general ones. This genome's genes are matched to them by orthology.
Class: Metabolism > Glycan biosynthesis and metabolism

## KDO2-lipid A biosynthesis, Raetz pathway, LpxL-LpxM type (module M00060, partly present)
1. UDP-N-acetyl-alpha-D-glucosamine => UDP-3-O-(3-hydroxytetradecanoyl)-N-acetylglucosamine. (3R)-3-Hydroxytetradecanoyl-[acyl-carrier protein] + UDP-N-acetyl-alpha-D-glucosamine <=> Acyl-carrier protein + UDP-3-O-(3-hydroxytetradecanoyl)-N-acetylglucosamine (R04567, EC 2.3.1.129). Catalysed by UDP-N-acetylglucosamine acyltransferase: lpxA (LQ772_12750).
2. UDP-3-O-(3-hydroxytetradecanoyl)-N-acetylglucosamine => UDP-3-O-(3-hydroxytetradecanoyl)-D-glucosamine. UDP-3-O-(3-hydroxytetradecanoyl)-N-acetylglucosamine + H2O <=> UDP-3-O-(3-hydroxytetradecanoyl)-D-glucosamine + Acetate (R04587, EC 3.5.1.108). Catalysed by UDP-3-O-[3-hydroxymyristoyl] N-acetylglucosamine deacetylase: lpxC (LQ772_02115).
3. UDP-3-O-(3-hydroxytetradecanoyl)-D-glucosamine => UDP-2,3-bis(3-hydroxytetradecanoyl)glucosamine. UDP-3-O-(3-hydroxytetradecanoyl)-D-glucosamine + (3R)-3-Hydroxytetradecanoyl-[acyl-carrier protein] <=> UDP-2,3-bis(3-hydroxytetradecanoyl)glucosamine + Acyl-carrier protein (R04550, EC 2.3.1.191). Catalysed by UDP-3-O-[3-hydroxymyristoyl] glucosamine N-acyltransferase: lpxD (LQ772_12740).
4. UDP-2,3-bis(3-hydroxytetradecanoyl)glucosamine => Lipid X. UDP-2,3-bis(3-hydroxytetradecanoyl)glucosamine + H2O <=> UMP + Lipid X (R04549, EC 3.6.1.54). Catalysed by UDP-2,3-diacylglucosamine hydrolase: LQ772_05600.
5. UDP-2,3-bis(3-hydroxytetradecanoyl)glucosamine + Lipid X => Lipid A disaccharide. UDP-2,3-bis(3-hydroxytetradecanoyl)glucosamine + Lipid X <=> UDP + Lipid A disaccharide (R04606, EC 2.4.1.182). Catalysed by lipid-A-disaccharide synthase: lpxB (LQ772_12755).
6. Lipid A disaccharide => 2,3,2'3'-Tetrakis(3-hydroxytetradecanoyl)-D-glucosaminyl-1,6-beta-D-glucosamine 1,4'-bisphosphate. ATP + Lipid A disaccharide <=> ADP + 2,3,2'3'-Tetrakis(3-hydroxytetradecanoyl)-D-glucosaminyl-1,6-beta-D-glucosamine 1,4'-bisphosphate (R04657, EC 2.7.1.130). Catalysed by tetraacyldisaccharide 4'-kinase: lpxK (LQ772_07180).
7. 2,3,2'3'-Tetrakis(3-hydroxytetradecanoyl)-D-glucosaminyl-1,6-beta-D-glucosamine 1,4'-bisphosphate => 3-Deoxy-D-manno-octulosonyl-lipid IV(A). 2,3,2'3'-Tetrakis(3-hydroxytetradecanoyl)-D-glucosaminyl-1,6-beta-D-glucosamine 1,4'-bisphosphate + CMP-3-deoxy-D-manno-octulosonate <=> 3-Deoxy-D-manno-octulosonyl-lipid IV(A) + CMP (R04658, EC 2.4.99.12). Catalysed by 3-deoxy-D-manno-octulosonic-acid transferase: waaA (LQ772_14560).
8. 3-Deoxy-D-manno-octulosonyl-lipid IV(A) => KDO2-lipid IVA. 3-Deoxy-D-manno-octulosonyl-lipid IV(A) + CMP-3-deoxy-D-manno-octulosonate <=> KDO2-lipid IVA + CMP (R05074, EC 2.4.99.13). Catalysed by 3-deoxy-D-manno-octulosonic-acid transferase: waaA.
9. KDO2-lipid IVA => Lauroyl-KDO2-lipid IV(A). Dodecanoyl-[acyl-carrier protein] + KDO2-lipid IVA <=> Lauroyl-KDO2-lipid IV(A) + Acyl-carrier protein (R05146, EC 2.3.1.241). Catalysed by Kdo2-lipid IVA lauroyltransferase/acyltransferase: LQ772_00090, lpxL (LQ772_14565).
10. Lauroyl-KDO2-lipid IV(A) => KDO2-lipid A. Reaction R05075. No gene is listed for this step.

## Further reactions
3-Deoxy-D-manno-octulosonyl-lipid IV(A) => 4-O-Phospho-alpha-Kdo-(2->6)-lipid IVA. 3-Deoxy-D-manno-octulosonyl-lipid IV(A) + ATP <=> 4-O-Phospho-alpha-Kdo-(2->6)-lipid IVA + ADP (R09767, EC 2.7.1.166). Catalysed by 3-deoxy-D-manno-octulosonic acid kinase: LQ772_10115.
KDO2-lipid A => (S)-2-Hydroxymyristate-modified lipid A. KDO2-lipid A + 2-Oxoglutarate + Oxygen <=> (S)-2-Hydroxymyristate-modified lipid A + Succinate + CO2 (R12210, EC 1.14.11.-). Catalysed by beta-hydroxylase: LQ772_05660.
Octadecanoyl-[acyl-carrier protein] + H. pylori KDO2-lipid IVA <=> Stearoyl-KDO2-lipid IVA + Acyl-carrier protein (R12193, EC 2.3.1.-). Catalysed by Kdo2-lipid IVA lauroyltransferase/acyltransferase: LQ772_00090, lpxL.
3-Deoxy-D-manno-octulosonyl-lipid IV(A) + CMP-3-deoxy-D-manno-octulosonate <=> Di[3-deoxy-D-manno-octulosonyl]-lipid IV(A) + CMP (R06285, EC 2.4.99.13). Catalysed by 3-deoxy-D-manno-octulosonic-acid transferase: waaA.
